Organism: Vaccinium macrocarpon
Source: MapMan bin assignment (PLAZA 5.0)

Genes assigned to this bin (2):
- vmacro00307
- vmacro22181

MapMan bin: External stimuli response > temperature > heat response > transcriptional regulator (HsfA1)
Identifier: 26.4.2.1
Parent bin: External stimuli response > temperature > heat response
